Organism: Polynucleobacter hirudinilacicola. Proteins placed by automatic annotation (unreviewed entries).

Sub-pathway: phosphatidylethanolamine from CDP-diacylglycerol
Step 2 of 2: phosphatidylserine decarboxylase (EC 4.1.1.65). Genes: psd (B6A14_08845, A0A210RY57)
  a 1,2-diacyl-sn-glycero-3-phospho-L-serine + H(+) = a 1,2-diacyl-sn-glycero-3-phosphoethanolamine + CO2 [RHEA:20828]

Pathway: phosphatidylethanolamine biosynthesis (phospholipid metabolism) in Polynucleobacter hirudinilacicola.
